Alanine, aspartate and glutamate metabolism in unclassified Alistipes (metagenomic species pangenome msp_0326)
Subsystem of Gut microbiome atlas model msp_0326, a genome-scale metabolic model of unclassified Alistipes (metagenomic species pangenome msp_0326). It holds 15 reactions.
The model file names no subsystems; reactions are grouped by the subsystem or pathway that their identifiers have in BiGG, VMH, KEGG or MetaCyc, so a group may be only a fragment of its pathway.

- NADPH + NH3 + 2-Oxoglutarate + H+ → H2O + NADP + L-Glutamate in the cytosol. L-Glutamate:NADP+ oxidoreductase (deaminating) (EC 1.4.1.3, 1.4.1.4), no gene assigned.
- ATP + NH3 + L-Glutamate → ADP + Phosphate + L-Glutamine + H+ in the cytosol. L-Glutamate:ammonia ligase (ADP-forming) (EC 6.3.1.2), no gene assigned.
- NADPH + 2-Oxoglutarate + L-Glutamine + H+ → NADP + 2 L-Glutamate in the cytosol. L-Glutamate:NADP+ oxidoreductase (transaminating) (EC 1.4.1.13), no gene assigned.
- L-Glutamate + H+ → CO2 + GABA in the cytosol. L-Glutamate 1-carboxy-lyase (EC 4.1.1.15, 4.1.1.19), no gene assigned.
- 2-Oxoglutarate + GABA ⇌ L-Glutamate + 4-Oxobutanoate in the cytosol. 4-Aminobutanoate:2-oxoglutarate aminotransferase (EC 2.6.1.19), no gene assigned.
- 2-Oxoglutarate + L-Aspartate ⇌ L-Glutamate + Oxaloacetate in the cytosol. L-Aspartate:2-oxoglutarate aminotransferase (EC 2.6.1.1), no gene assigned.
- H2O + NADP + 4-Oxobutanoate → NADPH + Succinate + 2 H+ in the cytosol. Succinate-semialdehyde:NADP+ oxidoreductase (EC 1.2.1.16), no gene assigned.
- H2O + L-Glutamine → NH3 + L-Glutamate in the cytosol. L-Glutamine amidohydrolase (EC 3.5.1.2, 3.5.1.38, 6.3.5.5), no gene assigned.
- L-Glutamine + D-fructose-6-phosphate → L-Glutamate + D-Glucosamine phosphate in the cytosol. L-Glutamine:D-fructose-6-phosphate aminotransferase (hexose (EC 2.6.1.16), no gene assigned.
- NADH + NH3 + Pyruvate + H+ → H2O + NAD + L-Alanine in the cytosol. L-Alanine:NAD+ oxidoreductase (deaminating) (EC 1.4.1.1), no gene assigned.
- H2O + O2 + L-Aspartate → NH3 + H2O2 + Oxaloacetate in the cytosol. L-Aspartic acid:oxygen oxidoreductase (deaminating) (EC 1.4.3.2, 1.4.3.16), no gene assigned.
- ATP + NH3 + L-Aspartate → PPi + AMP + L-Asparagine in the cytosol. L-Aspartate:ammonia ligase (AMP-forming) (EC 6.3.1.1), no gene assigned.
- H2O + L-Asparagine → NH3 + L-Aspartate in the cytosol. L-Asparagine amidohydrolase (EC 3.5.1.1, 3.5.1.38), no gene assigned.
- ATP + L-Aspartate + Citrulline ⇌ PPi + AMP + L-Argininosuccinate in the cytosol. L-Citrulline:L-aspartate ligase (AMP-forming) (EC 6.3.4.5), no gene assigned.
- L-Argininosuccinate → L-Arginine + Fumarate in the cytosol. N-(L-Argininosuccinate) arginie-lyase (EC 4.3.2.1), no gene assigned.